A KEGG organism pathway
Organism: Allosphingosinicella flava (Prokaryotes > Bacteria > Alphaproteobacteria > Allosphingosinicella)
Derived from the reference map by orthology, which does not show that the pathway is active here.

Reaction sequence 1 (genes listed for only part of it)
1. L-Histidine => Urocanate. L-Histidine <=> Urocanate + Ammonia (R01168, EC 4.3.1.3). Catalysed by histidine ammonia-lyase: hutH (IC614_10645).
2. Urocanate => 4-Imidazolone-5-propanoate. 4-Imidazolone-5-propanoate <=> Urocanate + H2O (R02914, EC 4.2.1.49). Catalysed by urocanate hydratase: hutU (IC614_10640).
3. 4-Imidazolone-5-propanoate => N-Formimino-L-glutamate. 4-Imidazolone-5-propanoate + H2O <=> N-Formimino-L-glutamate (R02288, EC 3.5.2.7). Catalysed by imidazolonepropionase: IC614_10635.
4. N-Formimino-L-glutamate => N-Formyl-L-glutamate. Reaction R02286. No gene is listed for this step.
5. N-Formyl-L-glutamate => L-Glutamate. Reaction R00525. No gene is listed for this step.
- Alternative to steps 4-5: N-Formimino-L-glutamate => L-Glutamate. N-Formimino-L-glutamate + H2O <=> L-Glutamate + Formamide (R02285, EC 3.5.3.8). Catalysed by formiminoglutamase: IC614_10630.

Reaction sequence 2 (genes listed for only part of it)
1. 5-Phospho-alpha-D-ribose 1-diphosphate <=> 1-(5-Phospho-D-ribosyl)-ATP. 1-(5-Phospho-D-ribosyl)-ATP + Diphosphate <=> ATP + 5-Phospho-alpha-D-ribose 1-diphosphate (R01071, EC 2.4.2.17). Catalysed by ATP phosphoribosyltransferase: IC614_08175.
2. 1-(5-Phospho-D-ribosyl)-ATP => Phosphoribosyl-AMP. 1-(5-Phospho-D-ribosyl)-ATP + H2O <=> Phosphoribosyl-AMP + Diphosphate (R04035, EC 3.6.1.31). Catalysed by phosphoribosyl-AMP cyclohydrolase / phosphoribosyl-ATP pyrophosphohydrolase: IC614_08205.
3. Phosphoribosyl-AMP => 5-(5-Phospho-D-ribosylaminoformimino)-1-(5-phosphoribosyl)-imidazole-4-carboxamide. Phosphoribosyl-AMP + H2O <=> 5-(5-Phospho-D-ribosylaminoformimino)-1-(5-phosphoribosyl)-imidazole-4-carboxamide (R04037, EC 3.5.4.19). Catalysed by phosphoribosyl-AMP cyclohydrolase / phosphoribosyl-ATP pyrophosphohydrolase: IC614_08205.
4. 5-(5-Phospho-D-ribosylaminoformimino)-1-(5-phosphoribosyl)-imidazole-4-carboxamide <=> N-(5'-Phospho-D-1'-ribulosylformimino)-5-amino-1-(5''-phospho-D-ribosyl)-4-imidazolecarboxamide (R04640, EC 5.3.1.16). Catalysed by phosphoribosylformimino-5-aminoimidazole carboxamide ribotide isomerase: IC614_08195.
5. N-(5'-Phospho-D-1'-ribulosylformimino)-5-amino-1-(5''-phospho-D-ribosyl)-4-imidazolecarboxamide => D-erythro-1-(Imidazol-4-yl)glycerol 3-phosphate. N-(5'-Phospho-D-1'-ribulosylformimino)-5-amino-1-(5''-phospho-D-ribosyl)-4-imidazolecarboxamide + L-Glutamine <=> D-erythro-1-(Imidazol-4-yl)glycerol 3-phosphate + 1-(5'-Phosphoribosyl)-5-amino-4-imidazolecarboxamide + L-Glutamate (R04558, EC 4.3.2.10). Catalysed by imidazole glycerol-phosphate synthase subunit HisF: hisF (IC614_08200), hisF (IC614_08750); imidazole glycerol-phosphate synthase subunit HisH: hisH (IC614_08190), hisH (IC614_08745).
6. D-erythro-1-(Imidazol-4-yl)glycerol 3-phosphate => 3-(Imidazol-4-yl)-2-oxopropyl phosphate. D-erythro-1-(Imidazol-4-yl)glycerol 3-phosphate <=> 3-(Imidazol-4-yl)-2-oxopropyl phosphate + H2O (R03457, EC 4.2.1.19). Catalysed by imidazoleglycerol-phosphate dehydratase / histidinol-phosphatase: hisB (IC614_08185).
7. 3-(Imidazol-4-yl)-2-oxopropyl phosphate <=> L-Histidinol phosphate. Reaction R03243. No gene is listed for this step.
8. L-Histidinol phosphate => L-Histidinol. L-Histidinol phosphate + H2O <=> L-Histidinol + Orthophosphate (R03013, EC 3.1.3.15). Catalysed by imidazoleglycerol-phosphate dehydratase / histidinol-phosphatase: hisB.
9. L-Histidinol => L-Histidinal. L-Histidinol + NAD+ <=> L-Histidinal + NADH + H+ (R03012, EC 1.1.1.23). Catalysed by histidinol dehydrogenase: hisD (IC614_08180).
10. L-Histidinal => L-Histidine. L-Histidinal + H2O + NAD+ <=> L-Histidine + NADH + H+ (R01163, EC 1.1.1.23). Catalysed by histidinol dehydrogenase: hisD.

Further reactions
- L-Histidine => Hercynine. L-Histidine + 3 S-Adenosyl-L-methionine + H+ <=> Hercynine + 3 S-Adenosyl-L-homocysteine (R01169, EC 2.1.1.44). Catalysed by L-histidine Nalpha-methyltransferase: egtD (IC614_09845).
- Imidazole-4-acetaldehyde => Imidazole-4-acetate. Imidazole-4-acetaldehyde + NAD+ + H2O <=> Imidazole-4-acetate + NADH + H+ (R04065, EC 1.2.1.3). Catalysed by aldehyde dehydrogenase (NAD+): IC614_08030.

Name of this pathway: Histidine metabolism - Allosphingosinicella flava
KEGG pathway sflv00340
Class: Metabolism > Amino acid metabolism

Modules complete in this genome
- Histidine degradation, histidine => N-formiminoglutamate => glutamate (M00045)
